Polypeptide chain elongation in Vibrio aquimaris

Class: Protein biosynthesis. Proteins placed by automatic annotation (unreviewed entries).

Other members. Genes: efp (FIV01_01230, A0A5P9CHR2)
